Dimethylallyl diphosphate biosynthesis in Rhodovarius crocodyli

Class: Isoprenoid biosynthesis. Proteins placed by automatic annotation (unreviewed entries).

Sub-pathway: dimethylallyl diphosphate from (2E)-4-hydroxy-3-methylbutenyl diphosphate
Step 1 of 1: 4-hydroxy-3-methylbut-2-enyl diphosphate reductase (EC 1.17.7.4). Genes: ispH (EOD42_15165, A0A437MD24)
  dimethylallyl diphosphate + 2 oxidized [2Fe-2S]-[ferredoxin] + H2O = (2E)-4-hydroxy-3-methylbut-2-enyl diphosphate + 2 reduced [2Fe-2S]-[ferredoxin] + 2 H(+) [RHEA:24825]
  isopentenyl diphosphate + 2 oxidized [2Fe-2S]-[ferredoxin] + H2O = (2E)-4-hydroxy-3-methylbut-2-enyl diphosphate + 2 reduced [2Fe-2S]-[ferredoxin] + 2 H(+) [RHEA:24488]
